A KEGG organism pathway
Organism: Falsirhodobacter algicola (Prokaryotes > Bacteria > Alphaproteobacteria > Falsirhodobacter)
Projected from a reference pathway through KEGG orthologs, so not all of it need apply to this organism.
Only part of this genome's gene assignments is listed here.

[Reaction sequence 1]
1. Pyruvate + Thiamin diphosphate => 2-(alpha-Hydroxyethyl)thiamine diphosphate. Pyruvate + Thiamin diphosphate <=> 2-(alpha-Hydroxyethyl)thiamine diphosphate + CO2 (R00014, EC 1.2.4.1). Catalysed by pyruvate dehydrogenase E1 component subunit alpha: pdhA (GR316_03130); pyruvate dehydrogenase E1 component subunit beta: GR316_03125.
2. 2-(alpha-Hydroxyethyl)thiamine diphosphate + Enzyme N6-(lipoyl)lysine <=> [Dihydrolipoyllysine-residue acetyltransferase] S-acetyldihydrolipoyllysine + Thiamin diphosphate (R03270, EC 1.2.4.1). Catalysed by pyruvate dehydrogenase E1 component subunit alpha: pdhA; pyruvate dehydrogenase E1 component subunit beta: GR316_03125.
3. [Dihydrolipoyllysine-residue acetyltransferase] S-acetyldihydrolipoyllysine => Acetyl-CoA + Enzyme N6-(dihydrolipoyl)lysine. Acetyl-CoA + Enzyme N6-(dihydrolipoyl)lysine <=> CoA + [Dihydrolipoyllysine-residue acetyltransferase] S-acetyldihydrolipoyllysine (R02569, EC 2.3.1.12). Catalysed by pyruvate dehydrogenase E2 component (dihydrolipoyllysine-residue acetyltransferase): GR316_03120.
- Alternative to steps 1-3: Pyruvate => Acetyl-CoA. Pyruvate + CoA + NAD+ <=> Acetyl-CoA + CO2 + NADH + H+ (R00209, EC 1.2.1.104). Catalysed by pyruvate dehydrogenase E1 component subunit alpha: pdhA; pyruvate dehydrogenase E1 component subunit beta: GR316_03125; dihydrolipoyl dehydrogenase: lpdA (GR316_00410), GR316_02600, lpdA (GR316_04125); pyruvate dehydrogenase E2 component (dihydrolipoyllysine-residue acetyltransferase): GR316_03120.
4. Enzyme N6-(dihydrolipoyl)lysine <=> Enzyme N6-(lipoyl)lysine. Enzyme N6-(dihydrolipoyl)lysine + NAD+ <=> Enzyme N6-(lipoyl)lysine + NADH + H+ (R07618, EC 1.8.1.4). Catalysed by dihydrolipoyl dehydrogenase: lpdA, GR316_02600.

[Reaction sequence 2]
1. Octanoyl-[acp] => [Lipoyl-carrier protein E2]-N6-octanoyl-L-lysine. Octanoyl-[acp] + Lipoyl-carrier protein E2 <=> [Lipoyl-carrier protein E2]-N6-octanoyl-L-lysine + Acyl-carrier protein (R12427, EC 2.3.1.181). Catalysed by lipoyl(octanoyl) transferase: lipB (GR316_00760).
2. [Lipoyl-carrier protein E2]-N6-octanoyl-L-lysine => Enzyme N6-(dihydrolipoyl)lysine. [Lipoyl-carrier protein E2]-N6-octanoyl-L-lysine + [Fe-S] cluster scaffold protein carrying a [4Fe-4S]2+ cluster + 2 S-Adenosyl-L-methionine + 2 Reduced [2Fe-2S] ferredoxin + 8 H+ <=> Enzyme N6-(dihydrolipoyl)lysine + [Fe-S] cluster scaffold protein + 2 Hydrogen sulfide + 4 Fe2+ + 2 L-Methionine + 2 5'-Deoxyadenosine + 2 Oxidized [2Fe-2S] ferredoxin (R12423, EC 2.8.1.8). Catalysed by lipoyl synthase: lipA (GR316_01610).
3. From the substrate of step 1: Octanoyl-[acp] => [Glycine cleavage system H]-N6-octanoyl-L-lysine. Octanoyl-[acp] + Glycine cleavage system H <=> [Glycine cleavage system H]-N6-octanoyl-L-lysine + Acyl-carrier protein (R12428, EC 2.3.1.181). Catalysed by lipoyl(octanoyl) transferase: lipB.
4. [Glycine cleavage system H]-N6-octanoyl-L-lysine => Dihydrolipoylprotein. [Glycine cleavage system H]-N6-octanoyl-L-lysine + [Fe-S] cluster scaffold protein carrying a [4Fe-4S]2+ cluster + 2 S-Adenosyl-L-methionine + 2 Reduced [2Fe-2S] ferredoxin + 8 H+ <=> Dihydrolipoylprotein + [Fe-S] cluster scaffold protein + 2 Hydrogen sulfide + 4 Fe2+ + 2 L-Methionine + 2 5'-Deoxyadenosine + 2 Oxidized [2Fe-2S] ferredoxin (R12424, EC 2.8.1.8). Catalysed by lipoyl synthase: lipA.

[Reaction sequence 3]
1. Glycine + Lipoylprotein <=> [Protein]-S8-aminomethyldihydrolipoyllysine + CO2 (R03425, EC 1.4.4.2). Catalysed by glycine cleavage system P protein (glycine dehydrogenase): gcvP (GR316_12990).
2. [Protein]-S8-aminomethyldihydrolipoyllysine + Tetrahydrofolate <=> Dihydrolipoylprotein + 5,10-Methylenetetrahydrofolate + Ammonia (R04125, EC 2.1.2.10). Catalysed by glycine cleavage system T protein (aminomethyltransferase): GR316_12215, GR316_12230, gcvT (GR316_12980).
3. Dihydrolipoylprotein <=> Lipoylprotein. Dihydrolipoylprotein + NAD+ <=> Lipoylprotein + NADH + H+ (R03815, EC 1.8.1.4). Catalysed by dihydrolipoyl dehydrogenase: lpdA, GR316_02600.
4. From the substrate of step 2: Glycine + Tetrahydrofolate => Ammonia + 5,10-Methylenetetrahydrofolate. Glycine + Tetrahydrofolate + NAD+ <=> 5,10-Methylenetetrahydrofolate + Ammonia + CO2 + NADH + H+ (R01221, EC 1.4.1.27). Catalysed by glycine cleavage system P protein (glycine dehydrogenase): gcvP; dihydrolipoyl dehydrogenase: lpdA, GR316_02600; glycine cleavage system T protein (aminomethyltransferase): GR316_12215, GR316_12230, gcvT; glycine cleavage system H protein: gcvH (GR316_12985).

[Further reactions]
- 2-Oxoglutarate + Thiamin diphosphate => 3-Carboxy-1-hydroxypropyl-ThPP. 2-Oxoglutarate + Thiamin diphosphate <=> 3-Carboxy-1-hydroxypropyl-ThPP + CO2 (R00621, EC 1.2.4.2). Catalysed by 2-oxoglutarate dehydrogenase E1 component: GR316_00390.
- 3-Carboxy-1-hydroxypropyl-ThPP + Enzyme N6-(lipoyl)lysine <=> [Dihydrolipoyllysine-residue succinyltransferase] S-succinyldihydrolipoyllysine + Thiamin diphosphate (R03316, EC 1.2.4.2). Catalysed by 2-oxoglutarate dehydrogenase E1 component: GR316_00390.
- [Dihydrolipoyllysine-residue succinyltransferase] S-glutaryldihydrolipoyllysine => Enzyme N6-(dihydrolipoyl)lysine + Glutaryl-CoA. Glutaryl-CoA + Enzyme N6-(dihydrolipoyl)lysine <=> CoA + [Dihydrolipoyllysine-residue succinyltransferase] S-glutaryldihydrolipoyllysine (R02571, EC 2.3.1.61). Catalysed by 2-oxoglutarate dehydrogenase E2 component (dihydrolipoamide succinyltransferase): odhB (GR316_00395).
- [Dihydrolipoyllysine-residue succinyltransferase] S-succinyldihydrolipoyllysine => Succinyl-CoA + Enzyme N6-(dihydrolipoyl)lysine. Succinyl-CoA + Enzyme N6-(dihydrolipoyl)lysine <=> CoA + [Dihydrolipoyllysine-residue succinyltransferase] S-succinyldihydrolipoyllysine (R02570, EC 2.3.1.61). Catalysed by 2-oxoglutarate dehydrogenase E2 component (dihydrolipoamide succinyltransferase): odhB.

This pathway is Lipoic acid metabolism - Falsirhodobacter algicola.
KEGG pathway fap00785
Class: Metabolism > Metabolism of cofactors and vitamins

[Modules complete in this genome]
- Glycine cleavage system (M00621)
- Pyruvate oxidation, pyruvate => acetyl-CoA (M00307)
- Lipoic acid biosynthesis, plants and bacteria, octanoyl-ACP => dihydrolipoyl-E2/H (M00881)
